Pathway: Glycolysis / Gluconeogenesis - Mycolicibacterium brumae
KEGG pathway mbrm00010
Organism: Mycolicibacterium brumae (Prokaryotes > Bacteria > Actinomycetota > Mycolicibacterium)
Projected from a reference pathway through KEGG orthologs, so not all of it need apply to this organism.
Only part of this genome's gene assignments is listed here.
Class: Metabolism > Carbohydrate metabolism

[Glycolysis (Embden-Meyerhof pathway), glucose => pyruvate (module M00001, complete in this genome)]
Step 1: alpha-D-Glucose => alpha-D-Glucose 6-phosphate. ATP + alpha-D-Glucose <=> ADP + alpha-D-Glucose 6-phosphate (R01786, EC 2.7.1.2). Catalysed by glucokinase: L2Z93_003282. Alternatively: Polyphosphate + alpha-D-Glucose <=> Polyphosphate + alpha-D-Glucose 6-phosphate (R02189, EC 2.7.1.63). Catalysed by polyphosphate glucokinase: L2Z93_002312.
Step 2: alpha-D-Glucose 6-phosphate <=> D-Fructose 6-phosphate (R13199, EC 5.3.1.9). Catalysed by glucose-6-phosphate isomerase: pgi (L2Z93_000661).
Step 3: D-Fructose 6-phosphate => D-Fructose 1,6-bisphosphate. ATP + D-Fructose 6-phosphate <=> ADP + D-Fructose 1,6-bisphosphate (R00756, EC 2.7.1.11). Catalysed by 6-phosphofructokinase 1: L2Z93_001873.
Step 4: D-Fructose 1,6-bisphosphate <=> Glycerone phosphate + D-Glyceraldehyde 3-phosphate (R01068, EC 4.1.2.13). Catalysed by fructose-bisphosphate aldolase, class II: fbaA (L2Z93_003502).
Step 5: Glycerone phosphate <=> D-Glyceraldehyde 3-phosphate. D-Glyceraldehyde 3-phosphate <=> Glycerone phosphate (R01015, EC 5.3.1.1). Catalysed by triosephosphate isomerase (TIM): tpiA (L2Z93_002160).
Step 6: D-Glyceraldehyde 3-phosphate <=> 3-Phospho-D-glyceroyl phosphate. D-Glyceraldehyde 3-phosphate + Orthophosphate + NAD+ <=> 3-Phospho-D-glyceroyl phosphate + NADH + H+ (R01061, EC 1.2.1.12). Catalysed by glyceraldehyde 3-phosphate dehydrogenase (phosphorylating): gap (L2Z93_002162).
Step 7: 3-Phospho-D-glyceroyl phosphate <=> 3-Phospho-D-glycerate. ATP + 3-Phospho-D-glycerate <=> ADP + 3-Phospho-D-glyceroyl phosphate (R01512, EC 2.7.2.3). Catalysed by phosphoglycerate kinase: L2Z93_002161.
Step 8: 3-Phospho-D-glycerate <=> 2-Phospho-D-glycerate. 2-Phospho-D-glycerate <=> 3-Phospho-D-glycerate (R01518, EC 5.4.2.11). Catalysed by 2,3-bisphosphoglycerate-dependent phosphoglycerate mutase: L2Z93_003390.
Step 9: 2-Phospho-D-glycerate <=> Phosphoenolpyruvate. 2-Phospho-D-glycerate <=> Phosphoenolpyruvate + H2O (R00658, EC 4.2.1.11). Catalysed by enolase 1/2/3: eno (L2Z93_000753).
Step 10: Phosphoenolpyruvate => Pyruvate. Reaction R00200.

[Gluconeogenesis, oxaloacetate => fructose-6P (module M00003, complete in this genome)]
Step 1: Oxaloacetate => Phosphoenolpyruvate. GTP + Oxaloacetate <=> GDP + Phosphoenolpyruvate + CO2 (R00431, EC 4.1.1.32). Catalysed by phosphoenolpyruvate carboxykinase (GTP): L2Z93_003629. Alternatively: ITP + Oxaloacetate <=> IDP + Phosphoenolpyruvate + CO2 (R00726, EC 4.1.1.32). Catalysed by phosphoenolpyruvate carboxykinase (GTP): L2Z93_003629.
Step 2: Phosphoenolpyruvate <=> 2-Phospho-D-glycerate. Reaction R00658 (eno), as in step 9 of module M00001.
Step 3: 2-Phospho-D-glycerate <=> 3-Phospho-D-glycerate. Reaction R01518 (L2Z93_003390), as in step 8 of module M00001.
Step 4: 3-Phospho-D-glycerate <=> 3-Phospho-D-glyceroyl phosphate. Reaction R01512 (L2Z93_002161), as in step 7 of module M00001.
Step 5: 3-Phospho-D-glyceroyl phosphate <=> D-Glyceraldehyde 3-phosphate. Reaction R01061 (gap), as in step 6 of module M00001.
Step 6: D-Glyceraldehyde 3-phosphate <=> Glycerone phosphate. Reaction R01015 (tpiA), as in step 5 of module M00001.
Step 7: Glycerone phosphate + D-Glyceraldehyde 3-phosphate <=> D-Fructose 1,6-bisphosphate. Reaction R01068 (fbaA), as in step 4 of module M00001.
Step 8: D-Fructose 1,6-bisphosphate => D-Fructose 6-phosphate. D-Fructose 1,6-bisphosphate + H2O <=> D-Fructose 6-phosphate + Orthophosphate (R00762, EC 3.1.3.11). Catalysed by fructose-1,6-bisphosphatase II: glpX (L2Z93_000811).

[Pyruvate oxidation, pyruvate => acetyl-CoA (module M00307, complete in this genome)]
Step 1: Pyruvate + Thiamin diphosphate => 2-(alpha-Hydroxyethyl)thiamine diphosphate. Pyruvate + Thiamin diphosphate <=> 2-(alpha-Hydroxyethyl)thiamine diphosphate + CO2 (R00014, EC 1.2.4.1). Catalysed by pyruvate dehydrogenase E1 component: aceE (L2Z93_001327).
Step 2: 2-(alpha-Hydroxyethyl)thiamine diphosphate + Enzyme N6-(lipoyl)lysine <=> [Dihydrolipoyllysine-residue acetyltransferase] S-acetyldihydrolipoyllysine + Thiamin diphosphate (R03270, EC 1.2.4.1). Catalysed by pyruvate dehydrogenase E1 component: aceE.
Step 3: [Dihydrolipoyllysine-residue acetyltransferase] S-acetyldihydrolipoyllysine <=> Acetyl-CoA + Enzyme N6-(dihydrolipoyl)lysine. Acetyl-CoA + Enzyme N6-(dihydrolipoyl)lysine <=> CoA + [Dihydrolipoyllysine-residue acetyltransferase] S-acetyldihydrolipoyllysine (R02569, EC 2.3.1.12). Catalysed by pyruvate dehydrogenase E2 component (dihydrolipoyllysine-residue acetyltransferase): sucB (L2Z93_001387).
- Alternative to steps 1-3: Pyruvate => Acetyl-CoA. Pyruvate + CoA + NAD+ <=> Acetyl-CoA + CO2 + NADH + H+ (R00209, EC 1.2.1.104). Catalysed by pyruvate dehydrogenase E1 component: aceE; dihydrolipoyl dehydrogenase: lpdA (L2Z93_003413); pyruvate dehydrogenase E2 component (dihydrolipoyllysine-residue acetyltransferase): sucB. Alternatively: 2 Reduced ferredoxin + Acetyl-CoA + CO2 + 2 H+ <=> 2 Oxidized ferredoxin + Pyruvate + CoA (R01196, EC 1.2.7.11). Catalysed by 2-oxoglutarate/2-oxoacid ferredoxin oxidoreductase subunit alpha: L2Z93_002483; 2-oxoglutarate/2-oxoacid ferredoxin oxidoreductase subunit beta: L2Z93_002482.
Step 4: Enzyme N6-(dihydrolipoyl)lysine <=> Enzyme N6-(lipoyl)lysine. Enzyme N6-(dihydrolipoyl)lysine + NAD+ <=> Enzyme N6-(lipoyl)lysine + NADH + H+ (R07618, EC 1.8.1.4). Catalysed by dihydrolipoyl dehydrogenase: lpdA.

[Further reactions]
- beta-D-Glucose => beta-D-Glucose 6-phosphate. ATP + beta-D-Glucose <=> ADP + beta-D-Glucose 6-phosphate (R01600, EC 2.7.1.2). Catalysed by glucokinase: L2Z93_003282.
- beta-D-Glucose => beta-D-Glucose 6-phosphate. Polyphosphate + beta-D-Glucose <=> Polyphosphate + beta-D-Glucose 6-phosphate (R02187, EC 2.7.1.63). Catalysed by polyphosphate glucokinase: L2Z93_002312.
- alpha-D-Glucose 6-phosphate <=> beta-D-Glucose 6-phosphate (R02739, EC 5.3.1.9). Catalysed by glucose-6-phosphate isomerase: pgi.
- alpha-D-Glucose 6-phosphate <=> beta-D-Fructose 6-phosphate (R02740, EC 5.3.1.9). Catalysed by glucose-6-phosphate isomerase: pgi.
- Acetate => Acetyl-CoA. ATP + Acetate + CoA <=> AMP + Diphosphate + Acetyl-CoA (R00235, EC 6.2.1.1). Catalysed by acetyl-CoA synthetase: acs (L2Z93_000288).
- Acetaldehyde <=> Acetate. Acetaldehyde + NAD+ + H2O <=> Acetate + NADH + H+ (R00710, EC 1.2.1.3). Catalysed by aldehyde dehydrogenase (NAD+): L2Z93_001055, L2Z93_003671.
- (S)-Lactate <=> Pyruvate. (S)-Lactate + NAD+ <=> Pyruvate + NADH + H+ (R00703, EC 1.1.1.27). Catalysed by L-lactate dehydrogenase: L2Z93_003656.
- Ethanol <=> Acetaldehyde. Ethanol + NADP+ <=> Acetaldehyde + NADPH + H+ (R00746, EC 1.1.1.2). Catalysed by alcohol dehydrogenase (NADP+): L2Z93_002648.
- Ethanol <=> Acetaldehyde. Ethanol + NAD+ <=> Acetaldehyde + NADH + H+ (R00754, EC 1.1.1.1). Catalysed by alcohol dehydrogenase, propanol-preferring: adhP (L2Z93_000981).
- D-Glucose 1-phosphate <=> alpha-D-Glucose 6-phosphate (R00959, EC 5.4.2.2). Catalysed by phosphoglucomutase: pgm (L2Z93_002697).

[Modules complete in this genome]
- Glycolysis, core module involving three-carbon compounds (M00002)
- Gluconeogenesis, oxaloacetate => fructose-6P (M00003)
- Glycolysis (Embden-Meyerhof pathway), glucose => pyruvate (M00001)
- Pyruvate oxidation, pyruvate => acetyl-CoA (M00307)
